L-histidine degradation into L-glutamate in Brevundimonas vancanneytii

Class: Amino-acid degradation. Proteins placed by automatic annotation (unreviewed entries).

Sub-pathway: N-formimidoyl-L-glutamate from L-histidine
Step 1 of 3: histidine ammonia-lyase (EC 4.3.1.3). Genes: hutH (NCTC9239_01793, A0A4P1K5F2)
  L-histidine = trans-urocanate + NH4(+) [RHEA:21232]
Step 2 of 3: urocanate hydratase (EC 4.2.1.49). Genes: hutU (NCTC9239_01792, A0A4P1K599)
  4-imidazolone-5-propanoate = trans-urocanate + H2O [RHEA:13101]
Step 3 of 3: imidazolonepropionase (EC 3.5.2.7). Genes: hutI (NCTC9239_01789, A0A4P1K4X4)
  4-imidazolone-5-propanoate + H2O = N-formimidoyl-L-glutamate [RHEA:23660]
